Organism: Plenodomus tracheiphilus IPT5. Proteins placed by automatic annotation (unreviewed entries).

Sub-pathway: xanthine from guanine
Step 1 of 1: guanine deaminase (EC 3.5.4.3). Genes: T440DRAFT_43351 (A0A6A7BD79)
  guanine + H2O + H(+) = xanthine + NH4(+) [RHEA:14665]

Pathway: guanine degradation (purine metabolism) in Plenodomus tracheiphilus IPT5.
